# Gm7073
Organism: Mus musculus (translated from human by orthology)
Evidence: text mining, prediction, high-throughput screens or automatic expansion of pathway diagrams; not curated as such by hand
Identifier: E9QAS1

Text-mined or predicted regulation:
- Transcription factors without a cited paper, each regulates transcription of Gm7073: Stat1 [PAZAR, DoRothEA confidence D]